EMBL GEMs Nocardia mexicana NBRC 108244: Exchange and demand reactions
Organism: Nocardia mexicana NBRC 108244
189 reactions.

Boundary reactions, extracellular space, both ways: D-Glucose; H2O; 2-Dehydro-D-gluconate; H+; 2-Phosphoglycolate; 3,4-Dihydroxybenzoate; L-Leucine; 3 Hydroxyphenylacetic acid; 3-Methylbutanoic acid; 4-Hydroxybenzoate; Chloride; L-alanine-D-glutamate-meso-2,6-diaminoheptanedioate-D-alanine; Dextrin; Starch; L-Arabinose; L Arabinitol; 4-Aminobutanoate; Acetoacetate; Acetaldehyde; Choline; N-Acetylneuraminate; Phosphate; Acetyl-cystine-bimane; Adenosine; Inosine; Ammonium; Acetamide; Agmatine; 2-Oxoglutarate; L-Malate; L-Asparagine; D-Alanine; L-Glutamine; Glycine; L-Serine; L-Threonine; L-Arginine; Allantoin; AMP; Cys-Gly; Maltose; Amylose (n=300 repeat units, alpha-1,4-glc); N-Acetyl-D-glucosamine(anhydrous)N-Acetylmuramic acid; D Arabinose; Fe3+; L-Lysine; Ornithine; L-Ascorbate; L-Aspartate; Arsenite; Arsenate; Potassium; L-Proline; Beta-Alanine; Cellobiose; Bimane; R R 2 3 Butanediol; Butanesulfonate; Butanesulfonate; Butyrate (n-C4:0); Benzoate; Calcium; Choline sulfate; Magnesium; Mn2+; Co2+; Zinc; Succinate; CMP; CO2; L-Carnitine; Cytosine; Crotonobetaine; Cu2+; Cyanate; O2; L-Glutamate; Cytidine; Diacetyl; Deoxyadenosine; DAMP; Decanoate (n-C10:0); DCMP; Deoxycytidine; DGMP; Deoxyguanosine; Dihydroxyacetone; D-Lactate; Deoxyribose; D-Serine; DTMP; D-Galacturonate; Ethanesulfonate; Ethanesulfonate; Fe2+; Enterochelin; D-Fructose; L-Fucose; Fumarate; D-Galactose; L-Galactonate; D-Gluconate; D Gluconate; D-Glucuronate; Beta-1,3/1,4-glucan (Barley, n=6, Glc beta1->3,4 Glc); Beta-1,3/1,4-glucan (Barley, n=4, Glc beta1->3,4 Glc); Glycerol 3-phosphate; D-Glyceraldehyde; Glycine betaine; Glycolate; Glycogen (n=1500 repeat units) (glc alpha 1,4/6 glc); Glycerol; GMP; Guanosine; Guanine; Carbonic acid; Hydrogen sulfide; 3-hydroxycinnamic acid; Protoheme; Hexanesulfonate; L-Histidine; 4-Hydroxyphenylacetate; 3-(3-hydroxy-phenyl)propionate; Hypoxanthine; Taurine; Indole 3 acetaldehyde; L-Idonate; L-Isoleucine; IMP; Myo-Inositol; Isethionic acid; Isethionate; Lactose; L-Lactate; Laminaribiose; D-Malate; Maltoheptaose; D-Mannose 1-phosphate; D-Mannose 6-phosphate; Melibiose; L-Methionine; L methionine R oxide; Undecaprenyl diphosphate; Methanesulfonate; Nitrite; UMP; Nitrate; Nitric oxide; Uridine; Oxaloacetate.

Boundary reactions, extracellular space, both ways: Undecaprenyl diphosphate galactose-rhamnose-mannose-abequose-acetyl; Octanoate (n-C8:0); Orotate; Phenylacetaldehyde; Phenylacetic acid; Phthiocerol dimycocerosate A (Mtb); (R)-Pantothenate; Propionate (n-C3:0); L-Prolinylglycine; Pyruvate; Sulfate; Urate; L-Valine; Raffinose; Spermidine; Urea; D-Ribose; L-Rhamnose; Salmochelin-S4; D-Sorbitol; Shikimate; Sulfur; Sulfoacetate; Sulfoacetate; D-tartrate; L-tartrate; Thymidine; Trehalose; Thiosulfate; Undecaprenyl phosphate; Uracil; Xanthine; Xanthosine 5'-phosphate; Xanthosine; Xylotriose; D-Xylose; Xylobiose.

Boundary reactions, cytosol, leaves the system: 4-Hydroxy-benzyl alcohol; Siroheme.